Redox homeostasis > ascorbate-based redox regulation > ascorbate metabolism > L-galactose biosynthesis pathway > GDP-D-mannose pyrophosphorylase (VTC1)
Schrenkiella parvula, MapMan bin assignment (PLAZA 5.0)

Identifier: 10.5.6.1.3
Parent bin: Redox homeostasis > ascorbate-based redox regulation > ascorbate metabolism > L-galactose biosynthesis pathway

Genes assigned to this bin (3):
- Sp4g22060
- Sp5g06890
- Sp7g28500
